Organism: Indolivaga macrotermitis. Proteins placed by automatic annotation (unreviewed entries).

Sub-pathway: 2-amino-4-hydroxy-6-hydroxymethyl-7,8-dihydropteridine diphosphate from 7,8-dihydroneopterin triphosphate
Step 3 of 4: dihydroneopterin aldolase (EC 4.1.2.25). Genes: SAMN05444362_104128 (A0A1M4ZLN3)
  7,8-dihydroneopterin = 6-hydroxymethyl-7,8-dihydropterin + glycolaldehyde [RHEA:10540]

Sub-pathway: 5,6,7,8-tetrahydrofolate from 7,8-dihydrofolate
Step 1 of 1: dihydrofolate reductase (EC 1.5.1.3). Genes: SAMN05444362_102326 (A0A1M4WVN0)
  (6S)-5,6,7,8-tetrahydrofolate + NADP(+) = 7,8-dihydrofolate + NADPH + H(+) [RHEA:15009]

Not placed at a step:
Other members. Genes: SAMN05444362_10933 (A0A1M5DRL6), SAMN05444362_11676 (A0A1M5HIE3)

Pathway: tetrahydrofolate biosynthesis (cofactor biosynthesis) in Indolivaga macrotermitis.
